MapMan bin: Solute transport > channels > AMT family
Species: Beta vulgaris
Database: MapMan bin assignment (PLAZA 5.0)
Identifier: 24.3.4
Parent bin: Solute transport > channels
Child terms with annotated genes: Solute transport > channels > AMT family > ammonium transporter (AMT1) (5); Solute transport > channels > AMT family > ammonium transporter (AMT2/3) (1)

Solute transport > channels > AMT family > ammonium transporter (AMT1) (5):
EL10Ac3g06718, EL10Ac4g09765, EL10Ac4g09769, EL10Ac7g16153, EL10Ac7g17717

Solute transport > channels > AMT family > ammonium transporter (AMT2/3) (1):
EL10Ac4g08944
